Alanine, aspartate and glutamate metabolism in unclassified Lachnospiraceae (metagenomic species pangenome msp_0480)
Subsystem of Gut microbiome atlas model msp_0480, a genome-scale metabolic model of unclassified Lachnospiraceae (metagenomic species pangenome msp_0480). It holds 13 reactions.
The model file names no subsystems; reactions are grouped by the subsystem or pathway that their identifiers have in BiGG, VMH, KEGG or MetaCyc, so a group may be only a fragment of its pathway.

reaction | equation | compartment | EC | gene rule | PMID
rxn00184: L-Glutamate:NADP+ oxidoreductase (deaminating) | NADPH + NH3 + 2-Oxoglutarate + H+ → H2O + NADP + L-Glutamate | cytosol | 1.4.1.3, 1.4.1.4 | - | -
rxn00187: L-Glutamate:ammonia ligase (ADP-forming) | ATP + NH3 + L-Glutamate → ADP + Phosphate + L-Glutamine + H+ | cytosol | 6.3.1.2 | - | -
rxn00085: L-Glutamate:NADP+ oxidoreductase (transaminating) | NADPH + 2-Oxoglutarate + L-Glutamine + H+ → NADP + 2 L-Glutamate | cytosol | 1.4.1.13 | - | -
rxn00194: L-Glutamate 1-carboxy-lyase | L-Glutamate + H+ → CO2 + GABA | cytosol | 4.1.1.15, 4.1.1.19 | - | -
rxn01204: 4-Aminobutanoate:2-oxoglutarate aminotransferase | 2-Oxoglutarate + GABA ⇌ L-Glutamate + 4-Oxobutanoate | cytosol | 2.6.1.19 | - | -
rxn00260: L-Aspartate:2-oxoglutarate aminotransferase | 2-Oxoglutarate + L-Aspartate ⇌ L-Glutamate + Oxaloacetate | cytosol | 2.6.1.1 | - | -
rxn00189: L-Glutamine amidohydrolase | H2O + L-Glutamine → NH3 + L-Glutamate | cytosol | 3.5.1.2, 3.5.1.38, 6.3.5.5 | - | -
rxn00416: L-aspartate:L-glutamine amido-ligase (AMP-forming) | H2O + ATP + L-Aspartate + L-Glutamine → PPi + AMP + L-Glutamate + L-Asparagine | cytosol | 6.3.5.4 | - | -
rxn00342: L-Asparagine amidohydrolase | H2O + L-Asparagine → NH3 + L-Aspartate | cytosol | 3.5.1.1, 3.5.1.38 | - | -
rxn00340: L-Aspartate:ammonia ligase (AMP-forming) | ATP + NH3 + L-Aspartate → PPi + AMP + L-Asparagine | cytosol | 6.3.1.1 | - | -
rxn00347: L-Aspartate ammonia-lyase | L-Aspartate → NH3 + Fumarate | cytosol | 3.5.1.38, 4.3.1.1 | - | -
rxn00555: L-Glutamine:D-fructose-6-phosphate aminotransferase (hexose | L-Glutamine + D-fructose-6-phosphate → L-Glutamate + D-Glucosamine phosphate | cytosol | 2.6.1.16 | - | -
rxn00802: N-(L-Argininosuccinate) arginie-lyase | L-Argininosuccinate → L-Arginine + Fumarate | cytosol | 4.3.2.1 | - | -